MapMan bin: Phytohormone action > signalling peptides > NCRP (non-cysteine-rich-peptide) category > CLE-TDIF-peptide activity > TDIF-peptide receptor (PXY)
Species: Petunia axillaris
Database: MapMan bin assignment (PLAZA 5.0)
Identifier: 11.10.1.9.2
Parent bin: Phytohormone action > signalling peptides > NCRP (non-cysteine-rich-peptide) category > CLE-TDIF-peptide activity

Genes assigned to this bin (2):
- Peaxi162Scf00167g00611
- Peaxi162Scf01876g00003
